Selenocysteinyl-tRNA(Sec) biosynthesis in Kribbella shirazensis

Class: Aminoacyl-tRNA biosynthesis. Proteins placed by automatic annotation (unreviewed entries).

Sub-pathway: L-seryl-tRNA(Sec) from L-serine and tRNA(Sec)
Step 1 of 1: serine--tRNA ligase (EC 6.1.1.11). Genes: serS (BJY22_000980, A0A7X5ZYV0)
  tRNA(Sec) + L-serine + ATP = L-seryl-tRNA(Sec) + AMP + diphosphate + H(+) [RHEA:42580]
  tRNA(Ser) + L-serine + ATP = L-seryl-tRNA(Ser) + AMP + diphosphate + H(+) [RHEA:12292]
